# Valine, leucine and isoleucine degradation - Bubalus kerabau (carabao)
KEGG pathway bke00280
Organism: Bubalus kerabau (carabao) (Eukaryotes > Animals > Mammals > Artiodactyla)
Projected from a reference pathway through KEGG orthologs, so not all of it need apply to this organism.
Only part of this genome's gene assignments is listed here.
Class: Metabolism > Amino acid metabolism

## Leucine degradation, leucine => acetoacetate + acetyl-CoA (module M00036, complete in this genome)
1) L-Leucine <=> 4-Methyl-2-oxopentanoate. L-Leucine + 2-Oxoglutarate <=> 4-Methyl-2-oxopentanoate + L-Glutamate (R01090, EC 2.6.1.42). Catalysed by branched-chain amino acid aminotransferase: BCAT2 (129631475), BCAT1 (129646199).
2) 4-Methyl-2-oxopentanoate + Enzyme N6-(lipoyl)lysine => [Dihydrolipoyllysine-residue (2-methylpropanoyl)transferase] S-(3-methylbutanoyl)dihydrolipoyllysine. 4-Methyl-2-oxopentanoate + Thiamin diphosphate <=> 3-Methyl-1-hydroxybutyl-ThPP + CO2 (R07601, EC 1.2.4.4). Catalysed by 2-oxoisovalerate dehydrogenase E1 component subunit alpha: BCKDHA (129631367); 2-oxoisovalerate dehydrogenase E1 component subunit beta: BCKDHB (129619659). Then: 3-Methyl-1-hydroxybutyl-ThPP + Enzyme N6-(lipoyl)lysine <=> [Dihydrolipoyllysine-residue (2-methylpropanoyl)transferase] S-(3-methylbutanoyl)dihydrolipoyllysine + Thiamin diphosphate (R07602, EC 1.2.4.4). Catalysed by 2-oxoisovalerate dehydrogenase E1 component subunit alpha: BCKDHA; 2-oxoisovalerate dehydrogenase E1 component subunit beta: BCKDHB.
3) [Dihydrolipoyllysine-residue (2-methylpropanoyl)transferase] S-(3-methylbutanoyl)dihydrolipoyllysine => 3-Methylbutanoyl-CoA + Enzyme N6-(dihydrolipoyl)lysine. 3-Methylbutanoyl-CoA + Enzyme N6-(dihydrolipoyl)lysine <=> CoA + [Dihydrolipoyllysine-residue (2-methylpropanoyl)transferase] S-(3-methylbutanoyl)dihydrolipoyllysine (R04097, EC 2.3.1.168). Catalysed by 2-oxoisovalerate dehydrogenase E2 component (dihydrolipoyl transacylase): DBT (129655062).
4) Enzyme N6-(dihydrolipoyl)lysine => Enzyme N6-(lipoyl)lysine. Enzyme N6-(dihydrolipoyl)lysine + NAD+ <=> Enzyme N6-(lipoyl)lysine + NADH + H+ (R07618, EC 1.8.1.4). Catalysed by dihydrolipoyl dehydrogenase: DLD (129659148).
5) From the product of step 3: 3-Methylbutanoyl-CoA => 3-Methylcrotonyl-CoA. 3-Methylbutanoyl-CoA + FAD <=> 3-Methylcrotonyl-CoA + FADH2 (R04095, EC 1.3.8.7). Catalysed by acyl-CoA dehydrogenase: ACADM (129655247).
6) 3-Methylcrotonyl-CoA => 3-Methylglutaconyl-CoA. ATP + 3-Methylcrotonyl-CoA + HCO3- <=> ADP + Orthophosphate + 3-Methylglutaconyl-CoA (R04138, EC 6.4.1.4). Catalysed by 3-methylcrotonyl-CoA carboxylase beta subunit: MCCC2 (129632795).
7) 3-Methylglutaconyl-CoA <=> (S)-3-Hydroxy-3-methylglutaryl-CoA. (S)-3-Hydroxy-3-methylglutaryl-CoA <=> 3-Methylglutaconyl-CoA + H2O (R02085, EC 4.2.1.18). Catalysed by methylglutaconyl-CoA hydratase: AUH (129650525).
8) (S)-3-Hydroxy-3-methylglutaryl-CoA => Acetoacetate. (S)-3-Hydroxy-3-methylglutaryl-CoA <=> Acetyl-CoA + Acetoacetate (R01360, EC 4.1.3.4). Catalysed by hydroxymethylglutaryl-CoA lyase: HMGCLL1 (129646085), HMGCL (129647057).

## Propanoyl-CoA metabolism, propanoyl-CoA => succinyl-CoA (module M00741, partly present)
1) Propanoyl-CoA => (S)-Methylmalonyl-CoA. ATP + Propanoyl-CoA + HCO3- <=> ADP + Orthophosphate + (S)-Methylmalonyl-CoA (R01859, EC 6.4.1.3). Catalysed by propionyl-CoA carboxylase alpha subunit: PCCA (129624717); propionyl-CoA carboxylase beta subunit: PCCB (129644149).
2) (S)-Methylmalonyl-CoA <=> (R)-Methylmalonyl-CoA. Reaction R02765.
3) (R)-Methylmalonyl-CoA <=> Succinyl-CoA (R00833, EC 5.4.99.2). Catalysed by methylmalonyl-CoA mutase: MMUT (129645818).

## Further reactions
3-Methyl-2-oxobutanoic acid + Thiamin diphosphate => 2-Methyl-1-hydroxypropyl-ThPP. 3-Methyl-2-oxobutanoic acid + Thiamin diphosphate <=> 2-Methyl-1-hydroxypropyl-ThPP + CO2 (R07599, EC 1.2.4.4). Catalysed by 2-oxoisovalerate dehydrogenase E1 component subunit alpha: BCKDHA; 2-oxoisovalerate dehydrogenase E1 component subunit beta: BCKDHB.
2-Methyl-1-hydroxypropyl-ThPP + Enzyme N6-(lipoyl)lysine <=> [Dihydrolipoyllysine-residue (2-methylpropanoyl)transferase] S-(2-methylpropanoyl)dihydrolipoyllysine + Thiamin diphosphate (R07600, EC 1.2.4.4). Catalysed by 2-oxoisovalerate dehydrogenase E1 component subunit alpha: BCKDHA; 2-oxoisovalerate dehydrogenase E1 component subunit beta: BCKDHB.
(S)-3-Methyl-2-oxopentanoic acid + Thiamin diphosphate => 2-Methyl-1-hydroxybutyl-ThPP. (S)-3-Methyl-2-oxopentanoic acid + Thiamin diphosphate <=> 2-Methyl-1-hydroxybutyl-ThPP + CO2 (R07603, EC 1.2.4.4). Catalysed by 2-oxoisovalerate dehydrogenase E1 component subunit alpha: BCKDHA; 2-oxoisovalerate dehydrogenase E1 component subunit beta: BCKDHB.
Enzyme N6-(lipoyl)lysine + 2-Methyl-1-hydroxybutyl-ThPP => [Dihydrolipoyllysine-residue (2-methylpropanoyl)transferase] S-(2-methylbutanoyl)dihydrolipoyllysine + Thiamin diphosphate. 2-Methyl-1-hydroxybutyl-ThPP + Enzyme N6-(lipoyl)lysine <=> [Dihydrolipoyllysine-residue (2-methylpropanoyl)transferase] S-(2-methylbutanoyl)dihydrolipoyllysine + Thiamin diphosphate (R07604, EC 1.2.4.4). Catalysed by 2-oxoisovalerate dehydrogenase E1 component subunit alpha: BCKDHA; 2-oxoisovalerate dehydrogenase E1 component subunit beta: BCKDHB.
[Dihydrolipoyllysine-residue (2-methylpropanoyl)transferase] S-(2-methylbutanoyl)dihydrolipoyllysine => (S)-2-Methylbutanoyl-CoA + Enzyme N6-(dihydrolipoyl)lysine. (S)-2-Methylbutanoyl-CoA + Enzyme N6-(dihydrolipoyl)lysine <=> CoA + [Dihydrolipoyllysine-residue (2-methylpropanoyl)transferase] S-(2-methylbutanoyl)dihydrolipoyllysine (R03174, EC 2.3.1.168). Catalysed by 2-oxoisovalerate dehydrogenase E2 component (dihydrolipoyl transacylase): DBT.
(S)-2-Methylbutanoyl-CoA => 2-Methylbut-2-enoyl-CoA. (S)-2-Methylbutanoyl-CoA + Acceptor <=> 2-Methylbut-2-enoyl-CoA + Reduced acceptor (R03172, EC 1.3.8.1, 1.3.8.5, 1.3.8.7). Catalysed by butyryl-CoA dehydrogenase: ACADS (129630186); acyl-CoA dehydrogenase: ACADM; short-chain 2-methylacyl-CoA dehydrogenase: ACADSB (129636478).
2-Methylbut-2-enoyl-CoA => (2S,3S)-3-Hydroxy-2-methylbutanoyl-CoA. (2S,3S)-3-Hydroxy-2-methylbutanoyl-CoA <=> 2-Methylbut-2-enoyl-CoA + H2O (R04204, EC 4.2.1.17). Catalysed by enoyl-CoA hydratase: ECHS1 (129636691); enoyl-CoA hydratase / 3-hydroxyacyl-CoA dehydrogenase / 3,2-trans-enoyl-CoA isomerase: EHHADH (129643770); enoyl-CoA hydratase / long-chain 3-hydroxyacyl-CoA dehydrogenase: HADHA (129623377).
(2S,3S)-3-Hydroxy-2-methylbutanoyl-CoA <=> 2-Methylacetoacetyl-CoA. (2S,3S)-3-Hydroxy-2-methylbutanoyl-CoA + NAD+ <=> 2-Methylacetoacetyl-CoA + NADH + H+ (R04203, EC 1.1.1.178, 1.1.1.35). Catalysed by 3-hydroxyacyl-CoA dehydrogenase: HADH (129657583); enoyl-CoA hydratase / 3-hydroxyacyl-CoA dehydrogenase / 3,2-trans-enoyl-CoA isomerase: EHHADH; 3-hydroxyacyl-CoA dehydrogenase / 3-hydroxy-2-methylbutyryl-CoA dehydrogenase: HSD17B10 (129639211).
2-Methylacetoacetyl-CoA => Propanoyl-CoA + Acetyl-CoA. Propanoyl-CoA + Acetyl-CoA <=> CoA + 2-Methylacetoacetyl-CoA (R00927, EC 2.3.1.16). Catalysed by acetyl-CoA acyltransferase 2: ACAA2 (129635989); acetyl-CoA acyltransferase: HADHB (129623378); acetyl-CoA acyltransferase 1: ACAA1 (129635532).
Acetyl-CoA <=> Acetoacetyl-CoA. 2 Acetyl-CoA <=> CoA + Acetoacetyl-CoA (R00238, EC 2.3.1.16, 2.3.1.9). Catalysed by acetyl-CoA C-acetyltransferase: ACAT2 (129620227), ACAT1 (129628376); acetyl-CoA acyltransferase 2: ACAA2; acetyl-CoA acyltransferase: HADHB; acetyl-CoA acyltransferase 1: ACAA1.
Acetyl-CoA + Acetoacetyl-CoA => (S)-3-Hydroxy-3-methylglutaryl-CoA. (S)-3-Hydroxy-3-methylglutaryl-CoA + CoA <=> Acetyl-CoA + H2O + Acetoacetyl-CoA (R01978, EC 2.3.3.10). Catalysed by hydroxymethylglutaryl-CoA synthase: HMGCS1 (129632764), HMGCS2 (129656077).
[Dihydrolipoyllysine-residue (2-methylpropanoyl)transferase] S-(2-methylpropanoyl)dihydrolipoyllysine => 2-Methylpropanoyl-CoA + Enzyme N6-(dihydrolipoyl)lysine. 2-Methylpropanoyl-CoA + Enzyme N6-(dihydrolipoyl)lysine <=> CoA + [Dihydrolipoyllysine-residue (2-methylpropanoyl)transferase] S-(2-methylpropanoyl)dihydrolipoyllysine (R02662, EC 2.3.1.168). Catalysed by 2-oxoisovalerate dehydrogenase E2 component (dihydrolipoyl transacylase): DBT.
2-Methylpropanoyl-CoA => 2-Methylprop-2-enoyl-CoA. 2-Methylpropanoyl-CoA + Acceptor <=> 2-Methylprop-2-enoyl-CoA + Reduced acceptor (R02661, EC 1.3.8.1, 1.3.8.5, 1.3.8.7). Catalysed by butyryl-CoA dehydrogenase: ACADS; acyl-CoA dehydrogenase: ACADM; short-chain 2-methylacyl-CoA dehydrogenase: ACADSB.
2-Methylprop-2-enoyl-CoA => (S)-3-Hydroxyisobutyryl-CoA. 2-Methylprop-2-enoyl-CoA + H2O <=> (S)-3-Hydroxyisobutyryl-CoA (R04224, EC 4.2.1.17). Catalysed by enoyl-CoA hydratase: ECHS1; enoyl-CoA hydratase / 3-hydroxyacyl-CoA dehydrogenase / 3,2-trans-enoyl-CoA isomerase: EHHADH; enoyl-CoA hydratase / long-chain 3-hydroxyacyl-CoA dehydrogenase: HADHA.
(S)-3-Hydroxyisobutyryl-CoA => (S)-3-Hydroxyisobutyrate. (S)-3-Hydroxyisobutyryl-CoA + H2O <=> CoA + (S)-3-Hydroxyisobutyrate (R05064, EC 3.1.2.4). Catalysed by 3-hydroxyisobutyryl-CoA hydrolase: HIBCH (129646151).
(S)-3-Hydroxyisobutyrate <=> (S)-Methylmalonate semialdehyde. (S)-3-Hydroxyisobutyrate + NAD+ <=> (S)-Methylmalonate semialdehyde + NADH + H+ (R05066, EC 1.1.1.31). Catalysed by 3-hydroxyisobutyrate dehydrogenase: HIBADH (129659294).
(S)-Methylmalonate semialdehyde => Methylmalonate. (S)-Methylmalonate semialdehyde + NAD+ + H2O <=> Methylmalonate + NADH + H+ (R03869, EC 1.2.1.3). Catalysed by aldehyde dehydrogenase (NAD+): ALDH2 (129630135), ALDH3A2 (129649208), ALDH1B1 (129650278); aldehyde dehydrogenase family 9 member A1: ALDH9A1 (129656568); aldehyde dehydrogenase family 7 member A1: ALDH7A1 (129629016).
Methylmalonate => (R)-Methylmalonyl-CoA. Methylmalonate + CoA + ATP <=> (R)-Methylmalonyl-CoA + AMP + Diphosphate (R03383, EC 6.2.1.-). Catalysed by malonyl-CoA/methylmalonyl-CoA synthetase: ACSF3 (129631552).
3-Methylcrotonyl-CoA <=> 3-Hydroxyisovaleryl-CoA. 3-Hydroxyisovaleryl-CoA <=> 3-Methylcrotonyl-CoA + H2O (R04137, EC 4.2.1.17). Catalysed by enoyl-CoA hydratase: ECHS1; enoyl-CoA hydratase / 3-hydroxyacyl-CoA dehydrogenase / 3,2-trans-enoyl-CoA isomerase: EHHADH; enoyl-CoA hydratase / long-chain 3-hydroxyacyl-CoA dehydrogenase: HADHA.
Acetoacetate => Acetoacetyl-CoA. ATP + Acetoacetate + CoA <=> AMP + Diphosphate + Acetoacetyl-CoA (R01357, EC 6.2.1.16). Catalysed by acetoacetyl-CoA synthetase: AACS (129629708).
L-Valine <=> 3-Methyl-2-oxobutanoic acid. L-Valine + 2-Oxoglutarate <=> 3-Methyl-2-oxobutanoic acid + L-Glutamate (R01214, EC 2.6.1.42). Catalysed by branched-chain amino acid aminotransferase: BCAT2, BCAT1.
(R)-3-Amino-2-methylpropanoate <=> 2-Methyl-3-oxopropanoate. (R)-3-Amino-2-methylpropanoate + Pyruvate <=> 2-Methyl-3-oxopropanoate + L-Alanine (R02050, EC 2.6.1.40). Catalysed by alanine-glyoxylate transaminase / (R)-3-amino-2-methylpropionate-pyruvate transaminase: AGXT2 (129633078).
2-Methyl-3-oxopropanoate => Propanoyl-CoA. 2-Methyl-3-oxopropanoate + CoA + NAD+ <=> Propanoyl-CoA + CO2 + NADH + H+ (R00922, EC 1.2.1.27). Catalysed by malonate-semialdehyde dehydrogenase (acetylating) / methylmalonate-semialdehyde dehydrogenase: ALDH6A1 (129621783).
L-Isoleucine => (S)-3-Methyl-2-oxopentanoic acid. L-Isoleucine + H2O + Oxygen <=> (S)-3-Methyl-2-oxopentanoic acid + Ammonia + Hydrogen peroxide (R02197, EC 1.4.3.2). Catalysed by L-amino-acid oxidase: IL4I1 (129631937).
L-Isoleucine <=> (S)-3-Methyl-2-oxopentanoic acid. L-Isoleucine + 2-Oxoglutarate <=> (S)-3-Methyl-2-oxopentanoic acid + L-Glutamate (R02199, EC 2.6.1.42). Catalysed by branched-chain amino acid aminotransferase: BCAT2, BCAT1.
L-3-Aminoisobutanoate <=> (S)-Methylmalonate semialdehyde. L-3-Aminoisobutanoate + 2-Oxoglutarate <=> (S)-Methylmalonate semialdehyde + L-Glutamate (R04188, EC 2.6.1.22). Catalysed by 4-aminobutyrate aminotransferase / (S)-3-amino-2-methylpropionate transaminase: ABAT (129637934).

## Modules complete in this genome
Leucine degradation, leucine => acetoacetate + acetyl-CoA (M00036)
